A KEGG organism pathway
Organism: Kushneria phosphatilytica (Prokaryotes > Bacteria > other Gammaproteobacteria > Kushneria)
Projected from a reference pathway through KEGG orthologs, so not all of it need apply to this organism.

[Reactions]
  L-Leucine <=> 4-Methyl-2-oxopentanoate. L-Leucine + 2-Oxoglutarate <=> 4-Methyl-2-oxopentanoate + L-Glutamate (R01090, EC 2.6.1.42). Catalysed by branched-chain amino acid aminotransferase: FY550_03155.
  Enzyme N6-(dihydrolipoyl)lysine => Enzyme N6-(lipoyl)lysine. Enzyme N6-(dihydrolipoyl)lysine + NAD+ <=> Enzyme N6-(lipoyl)lysine + NADH + H+ (R07618, EC 1.8.1.4). Catalysed by dihydrolipoyl dehydrogenase: lpdA (FY550_05960).
  Propanoyl-CoA => (S)-Methylmalonyl-CoA. ATP + Propanoyl-CoA + HCO3- <=> ADP + Orthophosphate + (S)-Methylmalonyl-CoA (R01859, EC 6.4.1.3). Catalysed by acetyl-CoA/propionyl-CoA/long-chain acyl-CoA carboxylase, biotin carboxylase, biotin carboxyl carrier protein: FY550_15860.
  Acetyl-CoA <=> Acetoacetyl-CoA. 2 Acetyl-CoA <=> CoA + Acetoacetyl-CoA (R00238, EC 2.3.1.9). Catalysed by acetyl-CoA C-acetyltransferase: FY550_01125, FY550_04250.
  (S)-3-Hydroxyisobutyrate <=> (S)-Methylmalonate semialdehyde. (S)-3-Hydroxyisobutyrate + NAD+ <=> (S)-Methylmalonate semialdehyde + NADH + H+ (R05066, EC 1.1.1.31). Catalysed by 3-hydroxyisobutyrate dehydrogenase: FY550_00315.
  (S)-Methylmalonate semialdehyde => Methylmalonate. (S)-Methylmalonate semialdehyde + NAD+ + H2O <=> Methylmalonate + NADH + H+ (R03869, EC 1.2.1.3). Catalysed by aldehyde dehydrogenase (NAD+): FY550_15620.
  Acetoacetate <=> Acetoacetyl-CoA. Succinyl-CoA + Acetoacetate <=> Succinate + Acetoacetyl-CoA (R00410, EC 2.8.3.5). Catalysed by 3-oxoacid CoA-transferase subunit A: FY550_01135; 3-oxoacid CoA-transferase subunit B: FY550_01130.
  L-Valine <=> 3-Methyl-2-oxobutanoic acid. L-Valine + 2-Oxoglutarate <=> 3-Methyl-2-oxobutanoic acid + L-Glutamate (R01214, EC 2.6.1.42). Catalysed by branched-chain amino acid aminotransferase: FY550_03155.
  L-Isoleucine <=> (S)-3-Methyl-2-oxopentanoic acid. L-Isoleucine + 2-Oxoglutarate <=> (S)-3-Methyl-2-oxopentanoic acid + L-Glutamate (R02199, EC 2.6.1.42). Catalysed by branched-chain amino acid aminotransferase: FY550_03155.
  L-3-Aminoisobutanoate <=> (S)-Methylmalonate semialdehyde. L-3-Aminoisobutanoate + 2-Oxoglutarate <=> (S)-Methylmalonate semialdehyde + L-Glutamate (R04188, EC 2.6.1.22). Catalysed by 4-aminobutyrate aminotransferase / (S)-3-amino-2-methylpropionate transaminase / 5-aminovalerate transaminase: gabT (FY550_00070).

This pathway is Valine, leucine and isoleucine degradation - Kushneria phosphatilytica.
KEGG pathway kuy00280
Class: Metabolism > Amino acid metabolism
